Protein homeostasis > ubiquitin-proteasome system > 26S proteasome > 20S core particle > beta-type components > component beta type-1
Aegilops tauschii, MapMan bin assignment (PLAZA 5.0)

Identifier: 19.2.5.1.2.1
Parent bin: Protein homeostasis > ubiquitin-proteasome system > 26S proteasome > 20S core particle > beta-type components

Genes assigned to this bin (2):
- AET1Gv20984200
- AET7Gv20217900
